Galactose metabolism in Clostridium leptum DSM 753
Subsystem of AGORA2 Clostridium leptum DSM 753, a genome-scale metabolic model of Clostridium leptum DSM 753, version 2.01. It holds 7 reactions and 12 genes.

- D-Glucose 1-phosphate + H+ + UTP ⇌ Diphosphate + UDPglucose in the cytosol. UTP-Glucose-1-Phosphate Uridylyltransferase (EC 2.7.7.9), encoded by 428125.8.peg.419.
- UDPglucose ⇌ UDP-D-galactose(2-) in the cytosol. UDPglucose 4-Epimerase (EC 5.1.3.2), encoded by 428125.8.peg.1520.
- D-galactopyranose 1-phosphate + H+ + UTP ⇌ Diphosphate + UDP-D-galactose(2-) in the cytosol. Galactose-1-Phosphate Uridylyltransferase (EC 2.7.7.10, 2.7.7.64), encoded by 428125.8.peg.1925.
- Galactitol 1-phosphate + NAD+ ⇌ H+ + NADH + D-Tagatose 6-phosphate in the cytosol. Galactitol-1-phosphate dehydrogenase (EC 1.1.1.251), encoded by 428125.8.peg.6.
- H2O + Lactose → D-Galactose + D-glucose in the cytosol. b-galactosidase (EC 3.2.1.23), encoded by (428125.8.peg.18 and 428125.8.peg.466) or 428125.8.peg.497 or 428125.8.peg.690 or 428125.8.peg.767 or 428125.8.peg.778.
- ATP + D-Galactose → ADP + D-galactopyranose 1-phosphate + H+ in the cytosol. Galactokinase (EC 2.7.1.6), encoded by 428125.8.peg.1931.
- D-Tagatose 1,6-biphosphate ⇌ Dihydroxyacetone phosphate + Glyceraldehyde 3-phosphate in the cytosol. Tagatose-bisphosphate aldolase (EC 4.1.2.40), encoded by 428125.8.peg.9.

Genes: 428125.8.peg.1931, 428125.8.peg.1925, 428125.8.peg.419, 428125.8.peg.6, 428125.8.peg.18, 428125.8.peg.466, 428125.8.peg.497, 428125.8.peg.690, 428125.8.peg.767, 428125.8.peg.778, 428125.8.peg.9, 428125.8.peg.1520